Glutamine biosynthesis in Novibacillus thermophilus SG-1

Genome GCF_002005165.1 (Bacilli); 4 of 6 orthologous groups present.

- GdhA, Glutamate dehydrogenase (COG0334; EC 1.4.1.2;EC 1.4.1.4): B0W44_RS01645 (WP_149026900.1, 431 aa), B0W44_RS05530 (WP_077719146.1, 376 aa), B0W44_RS13400 (WP_077720467.1, 368 aa), B0W44_RS13655 (WP_077720508.1, 427 aa)
- GlnA, Glutamine synthetase (COG0174; EC 6.3.1.2): B0W44_RS01445 (WP_077718464.1, 445 aa), B0W44_RS14620 (WP_077720667.1, 444 aa)
- GltB2, Glutamate synthase domain 2 (COG0069; EC 1.4.1.13): B0W44_RS06445 (WP_077719337.1, 473 aa), B0W44_RS11075 (WP_077720086.1, 481 aa)
- GltD, NADPH-dependent glutamate synthase small chain (COG0493; EC 1.4.1.13): B0W44_RS01440 (WP_077718463.1, 494 aa)
Not found in this genome: GltB1 (COG0067), GltB3 (COG0070)
